A KEGG organism pathway
Organism: Aeromonas bestiarum (Prokaryotes > Bacteria > other Gammaproteobacteria > Aeromonas)
Projected from a reference pathway through KEGG orthologs, so not all of it need apply to this organism.

Reaction sequence 1:
1) Nitrate => Nitrite. Nitrite + Acceptor + H2O <=> Nitrate + Reduced acceptor (R00798, EC 1.7.99.-). Catalysed by assimilatory nitrate reductase catalytic subunit: IU367_04305; nitrate reductase (cytochrome): napA (IU367_14040); nitrate reductase (cytochrome), electron transfer subunit: IU367_14025. Alternatively: 2 Ferrocytochrome + Nitrate <=> 2 Ferricytochrome + Nitrite + H2O (R03071, EC 1.9.6.1). Catalysed by nitrate reductase (cytochrome): napA.
2) Nitrite => Ammonia. Ammonia + 3 NAD+ + 2 H2O <=> Nitrite + 3 NADH + 3 H+ (R00787, EC 1.7.1.15). Catalysed by nitrite reductase (NADH) large subunit: nirB (IU367_04335), IU367_20785; nitrite reductase (NADH) small subunit: nirD (IU367_04340), nirD (IU367_20790). Alternatively: Ammonia + 2 H2O + 6 Ferricytochrome c <=> Nitrite + 6 Ferrocytochrome c + 6 H+ (R05712, EC 1.7.2.2). Catalysed by nitrite reductase (cytochrome c-552): nrfA (IU367_09690).

Further reactions:
Carbamoyl phosphate => Carbamate. ATP + Carbamate <=> ADP + Carbamoyl phosphate (R01395, EC 2.7.2.2). Catalysed by carbamate kinase: arcC (IU367_11455), arcC (IU367_20655).
Ammonia => L-Glutamine. ATP + L-Glutamate + Ammonia <=> ADP + Orthophosphate + L-Glutamine (R00253, EC 6.3.1.2). Catalysed by glutamine synthetase: IU367_20895, glnA (IU367_01015).
L-Glutamate <=> Ammonia. L-Glutamate + NAD+ + H2O <=> 2-Oxoglutarate + Ammonia + NADH + H+ (R00243, EC 1.4.1.2). Catalysed by glutamate dehydrogenase: IU367_10825.
L-Glutamate <=> Ammonia. L-Glutamate + NADP+ + H2O <=> 2-Oxoglutarate + Ammonia + NADPH + H+ (R00248, EC 1.4.1.13, 1.4.1.4). Catalysed by glutamate dehydrogenase (NADP+): gdhA (IU367_13840); glutamate synthase (NADPH) large chain: gltB (IU367_08160); glutamate synthase (NADPH) small chain: IU367_08155.
L-Glutamine => L-Glutamate. 2 L-Glutamate + NADP+ <=> L-Glutamine + 2-Oxoglutarate + NADPH + H+ (R00114, EC 1.4.1.13). Catalysed by glutamate synthase (NADPH) large chain: gltB; glutamate synthase (NADPH) small chain: IU367_08155.
CO2 => HCO3-. HCO3- + H+ <=> CO2 + H2O (R10092, EC 4.2.1.1). Catalysed by carbonic anhydrase: can (IU367_01520); carbonic anhydrase: IU367_04355.
Hydroxylamine => Ammonia. Ammonia + NAD+ + H2O <=> Hydroxylamine + NADH + H+ (R00143, EC 1.7.99.1). Catalysed by hydroxylamine reductase: hcp (IU367_05140).
2-Nitropropane => Nitrite. Ethylnitronate + Oxygen + Reduced FMN <=> Acetaldehyde + Nitrite + FMN + H2O (R00025, EC 1.13.12.16). Catalysed by nitronate monooxygenase: IU367_17945.

Other genes on the map:
IU367_04320: ABC transporter substrate-binding protein [K15576]
IU367_04325: ABC transporter permease [K15577]
IU367_04330: ABC transporter ATP-binding protein [K15578; EC 7.3.2.4]

Name of this pathway: Nitrogen metabolism - Aeromonas bestiarum
KEGG pathway abes00910
Class: Metabolism > Energy metabolism

The biological process of the nitrogen cycle is a complex interplay among different microorganisms catalyzing different reactions, where nitrogen is found in various oxidation states ranging from +5 in nitrate to -3 in ammonia. The core nitrogen cycle involves four reduction pathways and two oxidation pathways. Nitrogen fixation is the process of reducing atmospheric molecular nitrogen to ammonia, a biologically useful reduced form incorporated into amino acids and other vital compounds. The ability of fixing atmospheric nitrogen by the nitrogenase enzyme complex is present in restricted prokaryotes (diazotrophs). The other reduction pathways are assimilatory nitrate reduction and dissimilatory nitrate reduction both for conversion to ammonia, and denitrification. Denitrification is a respiration in which nitrate or nitrite is reduced as a terminal electron acceptor under low oxygen or anoxic conditions, producing gaseous nitrogen compounds (N2, NO and N2O) to the atmosphere. The two oxidation pathways are nitrification and anaerobic ammonium oxidation (anammox). Nitrification is the oxidation of ammonia (NH3) with oxygen into nitrite followed by the oxidation of nitrite into nitrate. The first step is performed by ammonia-oxidizing microorganisms (e.g., Nitrosomonas and Nitrosococcus) and the second step by nitrite-oxidizing microorganisms (e.g., Nitrobacter). Anammox is a biochemical process of oxidizing ammonium (NH4+) into dinitrogen gas (N2) using nitrite as an electron acceptor. It occurs in the anammoxosome, a membrane bound compartment inside the cytoplasm, of anammox bacteria (e.g., Planctomycetes).

Modules complete in this genome:
Dissimilatory nitrate reduction, nitrate => ammonia (M00530)
